L-phenylalanine biosynthesis in Thermasporomyces composti

Class: Amino-acid biosynthesis. Proteins placed by automatic annotation (unreviewed entries).

Sub-pathway: phenylpyruvate from prephenate
Step 1 of 1: prephenate dehydratase (EC 4.2.1.51). Genes: pheA (DFJ64_1842, A0A3D9VE68)
  prephenate + H(+) = 3-phenylpyruvate + CO2 + H2O [RHEA:21648]
